EMBL GEMs Marinactinospora thermotolerans DSM 45154: Cysteine Metabolism
Organism: Marinactinospora thermotolerans DSM 45154
11 reactions and 18 genes.
The model file names no subsystems; reactions are grouped by the subsystem or pathway that their identifiers have in BiGG, VMH, KEGG or MetaCyc, so a group may be only a fragment of its pathway.

1. Alanyl aminopeptidase (cys-gly) (AMPTASECG), EC 3.4.13.18
   Cys-Gly + H2O → L-Cysteine + Glycine  (cytosol)
   Genes: WP_078760425.1 or WP_078763877.1

2. Cysteine Desulfhydrase (CYSDS), EC 4.4.1.8
   L-Cysteine + H2O → Hydrogen sulfide + Ammonium + Pyruvate  (cytosol)
   Genes: WP_078762745.1

3. Cysteine synthase (CYSS), EC 2.5.1.65
   O-Acetyl-L-serine + Hydrogen sulfide → Acetate + L-Cysteine + H+  (cytosol)
   Genes: WP_078761409.1 or WP_078761973.1 or WP_078762962.1

4. Sulfate adenyltransferase (SADT2), EC 2.7.7.4
   ATP + GTP + H2O + Sulfate → Adenosine 5'-phosphosulfate + GDP + Phosphate + Diphosphate  (cytosol)
   Genes: WP_078763254.1 or (WP_078763433.1 and WP_078763434.1)

5. Adenylyl-sulfate kinase (ADSK), EC 2.7.1.25
   Adenosine 5'-phosphosulfate + ATP → ADP + H+ + 3'-Phosphoadenylyl sulfate  (cytosol)
   Genes: WP_078763421.1 or WP_078763425.1 or (WP_078763433.1 and WP_078763434.1)

6. Phosphoadenylyl-sulfate reductase (thioredoxin) (PAPSR), EC 1.8.4.8
   3'-Phosphoadenylyl sulfate + Reduced thioredoxin → 2 H+ + Adenosine 3',5'-bisphosphate + Sulfite + Oxidized thioredoxin  (cytosol)
   Genes: WP_078762015.1 or WP_078762557.1 or WP_078763529.1

7. 3',5'-bisphosphate nucleotidase (BPNT), EC 3.1.3.7
   H2O + Adenosine 3',5'-bisphosphate → AMP + Phosphate  (cytosol)
   Genes: WP_078762941.1

8. Sulfite reductase  NADPH2 (SULR), EC 1.8.1.2
   5 H+ + 3 NADPH + Sulfite → 3 H2O + Hydrogen sulfide + 3 NADP+  (cytosol)
   Genes: WP_078760863.1

9. Phosphoadenylyl-sulfate reductase (glutaredoxin) (PAPSR2), EC 1.8.4.8
   Glutaredoxin (reduced) + 3'-Phosphoadenylyl sulfate → Glutaredoxin (oxidized) + 2 H+ + Adenosine 3',5'-bisphosphate + Sulfite  (cytosol)
   Genes: WP_078762632.1

10. Serine O-acetyltransferase (SERAT), EC 2.3.1.30
   Acetyl-CoA + L-Serine ⇌ O-Acetyl-L-serine + CoA  (cytosol)
   Genes: WP_078762437.1

11. O-acetyl-L-serine sulfhydrylase (SLCYSS), EC 2.5.1.47
   O-Acetyl-L-serine + Thiosulfate → Acetate + S-Sulfo-L-cysteine  (cytosol)
   Genes: WP_078761973.1

Genes: WP_078763421.1, WP_078763425.1, WP_078763433.1, WP_078763434.1, WP_078760425.1, WP_078763877.1, WP_078762941.1, WP_078762745.1, WP_078761409.1, WP_078761973.1, WP_078762962.1, WP_078762015.1, WP_078762557.1, WP_078763529.1, WP_078762632.1, WP_078763254.1, WP_078762437.1, WP_078760863.1